Pathway: DNA replication - Methanohalophilus portucalensis
KEGG pathway mpot03030
Organism: Methanohalophilus portucalensis (Prokaryotes > Archaea > Methanobacteriota > Methanohalophilus)
The steps and any description are KEGG's general ones. This genome's genes are matched to them by orthology.
Class: Genetic Information Processing > Replication and repair

A complex network of interacting proteins and enzymes is required for DNA replication. Generally, DNA replication follows a multistep enzymatic pathway. At the DNA replication fork, a DNA helicase (DnaB or MCM complex) precedes the DNA synthetic machinery and unwinds the duplex parental DNA in cooperation with the SSB or RPA. On the leading strand, replication occurs continuously in a 5 to 3 direction, whereas on the lagging strand, DNA replication occurs discontinuously by synthesis and joining of short Okazaki fragments. In prokaryotes, the leading strand replication apparatus consists of a DNA polymerase (pol III core), a sliding clamp (beta), and a clamp loader (gamma delta complex). The DNA primase (DnaG) is needed to form RNA primers. Normally, during replication of the lagging-strand DNA template, an RNA primer is removed either by an RNase H or by the 5 to 3 exonuclease activity of DNA pol I, and the DNA ligase joins the Okazaki fragments. In eukaryotes, three DNA polymerases (alpha, delta, and epsilon) have been identified. DNA primase forms a permanent complex with DNA polymerase alpha. PCNA and RFC function as a clamp and a clamp loader. FEN 1 and RNase H1 remove the RNA from the Okazaki fragments and DNA ligase I joins the DNA.

Genes:
* BKM01_10565: hypothetical protein [K02316; EC 2.7.7.101]
* BKM01_03290: ribonuclease HII [K03470; EC 3.1.26.4]
* BKM01_10210: DNA polymerase elongation subunit [K02319; EC 2.7.7.7]
* BKM01_10450: DNA polymerase II [K02323; EC 2.7.7.7]
* BKM01_08115: DNA polymerase II large subunit [K02322; EC 2.7.7.7]
* BKM01_08185: AAA family ATPase [K10726; EC 5.6.2.3]
* BKM01_01280: DNA primase [K02683; EC 2.7.7.102]
* BKM01_06880: DNA primase [K18882]
* BKM01_10555: replication factor A [K07466]
* BKM01_06885: DNA polymerase sliding clamp [K04802]
* BKM01_01350: Replication factor C small subunit [K04801]
* BKM01_05985: replication protein C [K04801]
* BKM01_06950: replication protein C [K04800]
* BKM01_00525: flap endonuclease-1 [K04799; EC 3.1.-.-]
* BKM01_07840: DNA ligase [K10747; EC 6.5.1.1, 6.5.1.6, 6.5.1.7]
